Pathway: Amino sugar and nucleotide sugar metabolism - Pandoraea pnomenusa RB38
KEGG pathway ppno00520
Organism: Pandoraea pnomenusa RB38 (Prokaryotes > Bacteria > Betaproteobacteria > Pandoraea)
Genes are placed on KEGG's reference pathway by orthology. The organism may not use every step.
Class: Metabolism > Glycan biosynthesis and metabolism

[UDP-MurNAc biosynthesis, Fru-6P => UDP-MurNAc (module M00995, complete in this genome)]
1. D-Fructose 6-phosphate => D-Glucosamine 6-phosphate. L-Glutamine + D-Fructose 6-phosphate <=> L-Glutamate + D-Glucosamine 6-phosphate (R00768, EC 2.6.1.16). Catalysed by glutamine---fructose-6-phosphate transaminase (isomerizing): DA70_08055, DA70_14775, DA70_18500.
2. D-Glucosamine 6-phosphate <=> alpha-D-Glucosamine 1-phosphate. alpha-D-Glucosamine 1-phosphate <=> D-Glucosamine 6-phosphate (R02060, EC 5.4.2.10). Catalysed by phosphoglucosamine mutase: glmM (DA70_00150).
3. alpha-D-Glucosamine 1-phosphate => N-Acetyl-alpha-D-glucosamine 1-phosphate. Acetyl-CoA + alpha-D-Glucosamine 1-phosphate <=> CoA + N-Acetyl-alpha-D-glucosamine 1-phosphate (R05332, EC 2.3.1.157). Catalysed by bifunctional UDP-N-acetylglucosamine pyrophosphorylase / glucosamine-1-phosphate N-acetyltransferase: glmU (DA70_14780).
4. N-Acetyl-alpha-D-glucosamine 1-phosphate => UDP-N-acetyl-alpha-D-glucosamine. UTP + N-Acetyl-alpha-D-glucosamine 1-phosphate <=> Diphosphate + UDP-N-acetyl-alpha-D-glucosamine (R00416, EC 2.7.7.23). Catalysed by bifunctional UDP-N-acetylglucosamine pyrophosphorylase / glucosamine-1-phosphate N-acetyltransferase: glmU.
5. UDP-N-acetyl-alpha-D-glucosamine => UDP-N-acetyl-3-(1-carboxyvinyl)-D-glucosamine. Phosphoenolpyruvate + UDP-N-acetyl-alpha-D-glucosamine <=> UDP-N-acetyl-3-(1-carboxyvinyl)-D-glucosamine + Orthophosphate (R00660, EC 2.5.1.7). Catalysed by UDP-N-acetylglucosamine 1-carboxyvinyltransferase: DA70_18225, DA70_20250.
6. UDP-N-acetyl-3-(1-carboxyvinyl)-D-glucosamine => UDP-N-acetylmuramate. UDP-N-acetylmuramate + NAD+ <=> UDP-N-acetyl-3-(1-carboxyvinyl)-D-glucosamine + NADH + H+ (R03191, EC 1.3.1.98). Catalysed by UDP-N-acetylmuramate dehydrogenase: DA70_21225. Alternatively: UDP-N-acetylmuramate + NADP+ <=> UDP-N-acetyl-3-(1-carboxyvinyl)-D-glucosamine + NADPH + H+ (R03192, EC 1.3.1.98). Catalysed by UDP-N-acetylmuramate dehydrogenase: DA70_21225.

[UDP-MurNAc biosynthesis, anhMurNAc => UDP-MurNAc (module M00996, complete in this genome)]
1. 1,6-Anhydro-N-acetyl-beta-muramate => N-Acetylmuramic acid 6-phosphate. ATP + 1,6-Anhydro-N-acetyl-beta-muramate + H2O <=> ADP + N-Acetylmuramic acid 6-phosphate (R12755, EC 2.7.1.170). Catalysed by anhydro-N-acetylmuramic acid kinase: DA70_12245.
2. N-Acetylmuramic acid 6-phosphate => N-Acetylmuramate. N-Acetylmuramic acid 6-phosphate + H2O <=> N-Acetylmuramate + Orthophosphate (R11785, EC 3.1.3.105). Catalysed by N-acetyl-D-muramate 6-phosphate phosphatase: DA70_07755.
3. N-Acetylmuramate => N-Acetylmuramic acid alpha-1-phosphate. N-Acetylmuramate + ATP <=> N-Acetylmuramic acid alpha-1-phosphate + ADP (R11024, EC 2.7.1.221). Catalysed by N-acetylmuramate 1-kinase: DA70_19485.
4. N-Acetylmuramic acid alpha-1-phosphate => UDP-N-acetylmuramate. N-Acetylmuramic acid alpha-1-phosphate + UTP <=> UDP-N-acetylmuramate + Diphosphate (R11025, EC 2.7.7.99). Catalysed by N-acetyl-alpha-D-muramate 1-phosphate uridylyltransferase: DA70_19480.

[UDP-Glc biosynthesis, Glc => UDP-Glc (module M00549, complete in this genome)]
1. alpha-D-Glucose => alpha-D-Glucose 6-phosphate. ATP + alpha-D-Glucose <=> ADP + alpha-D-Glucose 6-phosphate (R01786, EC 2.7.1.2). Catalysed by glucokinase: DA70_10650.
2. alpha-D-Glucose 6-phosphate <=> D-Glucose 1-phosphate. D-Glucose 1-phosphate <=> alpha-D-Glucose 6-phosphate (R00959, EC 5.4.2.2). Catalysed by phosphomannomutase / phosphoglucomutase: DA70_19870.
3. D-Glucose 1-phosphate <=> UDP-glucose. UTP + D-Glucose 1-phosphate <=> Diphosphate + UDP-glucose (R00289, EC 2.7.7.9). Catalysed by UTP--glucose-1-phosphate uridylyltransferase: DA70_00625.

[Further reactions]
UDP-glucose => UDP-glucuronate. UDP-glucose + H2O + 2 NAD+ <=> UDP-glucuronate + 2 NADH + 2 H+ (R00286, EC 1.1.1.22). Catalysed by UDPglucose 6-dehydrogenase: DA70_10180.
D-Mannose 6-phosphate <=> D-Mannose 1-phosphate (R01818, EC 5.4.2.8). Catalysed by phosphomannomutase / phosphoglucomutase: DA70_19870.
UDP-glucose <=> UDP-alpha-D-galactose (R00291, EC 5.1.3.2). Catalysed by UDP-glucose 4-epimerase: DA70_18495.
N-Acetyl-D-glucosamine => N-Acetyl-alpha-D-glucosamine 1-phosphate. N-Acetyl-D-glucosamine + ATP <=> N-Acetyl-alpha-D-glucosamine 1-phosphate + ADP (R08968, EC 2.7.1.162, 2.7.1.-). Catalysed by N-acetylmuramate 1-kinase: DA70_19485.
Chitobiose => N-Acetyl-D-glucosamine. Chitobiose + H2O <=> 2 N-Acetyl-D-glucosamine (R00022, EC 3.2.1.52). Catalysed by beta-N-acetylhexosaminidase: DA70_20590.
alpha-D-Glucose 6-phosphate <=> beta-D-Fructose 6-phosphate (R02740, EC 5.3.1.9). Catalysed by glucose-6-phosphate isomerase: DA70_02875.
alpha-D-Glucose 6-phosphate <=> D-Fructose 6-phosphate (R13199, EC 5.3.1.9). Catalysed by glucose-6-phosphate isomerase: DA70_02875.
D-Glucose 1-phosphate <=> CDP-glucose. CTP + D-Glucose 1-phosphate <=> Diphosphate + CDP-glucose (R00956, EC 2.7.7.33). Catalysed by glucose-1-phosphate cytidylyltransferase: DA70_17240.
D-Glucose 1-phosphate => dTDP-glucose. dTTP + D-Glucose 1-phosphate <=> Diphosphate + dTDP-glucose (R02328, EC 2.7.7.24). Catalysed by glucose-1-phosphate thymidylyltransferase: DA70_21815.
D-Mannose => D-Mannose 6-phosphate. Protein N(pi)-phospho-L-histidine + D-Mannose <=> Protein histidine + D-Mannose 6-phosphate (R02630, EC 2.7.1.191). Catalysed by mannose PTS system EIIA component: DA70_13930.
D-Fructose => D-Fructose 6-phosphate. ATP + D-Fructose <=> ADP + D-Fructose 6-phosphate (R00760, EC 2.7.1.4). Catalysed by fructokinase: DA70_10905.

[Modules complete in this genome]
UDP-Glc biosynthesis, Glc => UDP-Glc (M00549)
UDP-GlcNAc biosynthesis, prokaryotes, Fru-6P => UDP-GlcNAc (M00909)
UDP-MurNAc biosynthesis, Fru-6P => UDP-MurNAc (M00995)
UDP-MurNAc biosynthesis, anhMurNAc => UDP-MurNAc (M00996)
